L-alanine degradation via transaminase pathway in Aspergillus avenaceus

Class: Amino-acid degradation. Proteins placed by automatic annotation (unreviewed entries).

Other members. Genes: BDV25DRAFT_130056 (A0A5N6TUQ0)
